Organism: Oryza sativa Japonica Group

Receptors in cell-cell communication lists:
1. Os01g0534900: listed by PlantPhoneDB; from orthologs
2. Os02g0740700: listed by PlantPhoneDB; from orthologs
3. Os03g0151800: listed by PlantPhoneDB; from orthologs
4. Os05g0415700: listed by PlantPhoneDB; from orthologs
5. Os05g0594700: listed by PlantPhoneDB; from orthologs
6. Os10g0557900: listed by PlantPhoneDB; from orthologs
7. Os10g0579100: listed by PlantPhoneDB; from orthologs
8. Q0JJJ9: listed by PlantPhoneDB; from orthologs
9. Q5JLX3: listed by PlantPhoneDB; from orthologs
10. Q5Z656: listed by PlantPhoneDB; from orthologs
11. Q65XC8: listed by PlantPhoneDB; from orthologs
12. Q67VB1: listed by PlantPhoneDB; from orthologs
13. Q67VX1: listed by PlantPhoneDB; from orthologs
14. Q6AT83: listed by PlantPhoneDB; from orthologs

Ligand: Os03g0610650
Protein name: Serpin-ZXA